A KEGG organism pathway
Organism: Arcobacter venerupis (Prokaryotes > Bacteria > Campylobacterota > Arcobacter)
Projected from a reference pathway through KEGG orthologs, so not all of it need apply to this organism.

Reactions
- 1-Acyl-sn-glycerol 3-phosphate => Phosphatidate. Phosphatidate + CoA <=> 1-Acyl-sn-glycerol 3-phosphate + Acyl-CoA (R02241, EC 2.3.1.51). Catalysed by 1-acyl-sn-glycerol-3-phosphate acyltransferase: AVENP_1932, plsC (AVENP_2817).
- Acyl phosphate + sn-Glycerol 3-phosphate => 1-Acyl-sn-glycerol 3-phosphate. Acyl phosphate + sn-Glycerol 3-phosphate <=> 1-Acyl-sn-glycerol 3-phosphate + Orthophosphate (R12241, EC 2.3.1.275). Catalysed by acyl phosphate:glycerol-3-phosphate acyltransferase: plsY (AVENP_2762).
- 1,2-Diacyl-sn-glycerol => Phosphatidate. ATP + 1,2-Diacyl-sn-glycerol <=> ADP + Phosphatidate (R02240, EC 2.7.1.107). Catalysed by diacylglycerol kinase (ATP): dgkA (AVENP_3135).
- Glycerol <=> D-Glyceraldehyde. Glycerol + NADP+ <=> D-Glyceraldehyde + NADPH + H+ (R01041, EC 1.1.1.2). Catalysed by alcohol dehydrogenase (NADP+): AVENP_2326.
- Acyl-[acyl-carrier protein] => Acyl phosphate. Acyl-[acyl-carrier protein] + Orthophosphate <=> Acyl phosphate + Acyl-carrier protein (R12240, EC 2.3.1.274). Catalysed by phosphate acyltransferase: plsX (AVENP_0406).

Name of this pathway: Glycerolipid metabolism - Arcobacter venerupis
KEGG pathway avp00561
Class: Metabolism > Lipid metabolism
